nitrobenzene degradation II

Organism: Zea mays HP301
Source: MaizeGDB_E2P2_HP301 E2P2 pathway table (computationally predicted pathway/genome database)

Reaction steps:
1. nitrobenzene + dioxygen + NADH => catechol + nitrite + NAD+ (EC 1.14.12.23; RXN-3661)
   enzyme: nitroarene dioxygenase, encoded by Zm00027ab144510, Zm00027ab202230

Genes (2): Zm00027ab144510, Zm00027ab202230

Identifier: PWY-5640
Pathway class: Nitrobenzene Degradation
Evidence in the reference record: computational

Summary (from the reference record of this pathway):
Summary from MetaCyc:

nitrobenzene is frequently released in the effluent from explosives manufacture as well as in the manufacture of organic chemicals and plastics. It is the primary starting material for the manufacture of aniline, a compound used in the production of polyurethane [PMID 8368838]. The pollution potential of nitrobenzene is very large, and it is listed among the U.S. Environmental Protection Agency priority pollutants.

The bacterium Comamonas sp. JS765, which was isolated from an industrial waste treatment plant in New Jersey, can utilize nitrobenzene as the sole source for carbon, nitrogen and energy [PMID 16535050]. nitrobenzene is converted to catechol by the enzyme nitrobenzene dioxygenase, a large complex that belongs to the family of Rieske nonheme iron oxygenases [PMID 11823201]. The catechol is then degraded by a meta-cleavage pathway via 2-oxopent-4-enoate to pyruvate and acetyl-CoA [PMID 10382261].

A different pathway for the degeradation of nitrobenzene is described in nitrobenzene degradation I.
